Glycolysis / Gluconeogenesis in Bacillus massilinigeriensis
Subsystem of 1805475.3 (emmamglass/ProbioticsAndWomensHealth), a genome-scale metabolic model of Bacillus massilinigeriensis. It holds 34 reactions and 68 genes.
The model file names no subsystems; reactions are grouped by the subsystem or pathway that their identifiers have in BiGG, VMH, KEGG or MetaCyc, so a group may be only a fragment of its pathway.
The model names genes by KEGG entries, such as lpak:GDS87_15405. These are probably homologs, not this organism's own genes.

- 3-Phosphoglycerate ⇌ 2-Phospho-D-glycerate in the cytosol. 2-Phospho-D-glycerate 2,3-phosphomutase (EC 5.4.2.1, 5.4.2.11, 5.4.2.12), encoded by lpak:GDS87_15405 or bmet:BMMGA3_14645.
- 2-Phospho-D-glycerate ⇌ H2O + Phosphoenolpyruvate in the cytosol. 14-3-2-protein (EC 4.2.1.11), encoded by baci:B1NLA3E_19255.
- ADP + Phosphoenolpyruvate + H+ ⇌ ATP + Pyruvate in the cytosol. ATP:pyruvate 2-O-phosphotransferase (EC 2.7.1.40), encoded by bfd:NCTC4823_02230 or bon:A361_22210.
- CoA + Pyruvate + 2 Oxidizedferredoxin ⇌ CO2 + Acetyl-CoA + H+ + 2 Reducedferredoxin in the cytosol. pyruvate synthase (EC 1.2.7.-, 1.2.7.1), encoded by bacq:DOE78_08585 or bon:A361_10110 or baci:B1NLA3E_05260 or baci:B1NLA3E_05255.
- Acetyl-CoA + Dihydrolipoamide ⇌ CoA + S-Acetyldihydrolipoamide in the cytosol. DIHYDLIPACETRANS-RXN (EC 2.3.1.12), encoded by dca:Desca_0775 or pll:I858_004715 or bon:A361_08800.
- Lipoamide + 2-Hydroxyethyl-ThPP ⇌ TPP + S-Acetyldihydrolipoamide in the cytosol. 2-(alpha-Hydroxyethyl)thiamine diphosphate:lipoamide (EC 1.2.4.1), encoded by bon:A361_08790 or bon:A361_08795 or bcl:ABC2420 or pgq:FK545_11095 or pgq:FK545_11100.
- TPP + Pyruvate + H+ → 2-Hydroxyethyl-ThPP + CO2 in the cytosol. pyruvate dehydrogenase E1 component alpha subunit (EC 1.2.4.1, 2.2.1.6, 4.1.1.1), encoded by bon:A361_08790 or bmet:BMMGA3_12765 or bon:A361_08795 or bcl:ABC2420 or pgq:FK545_11095 or baci:B1NLA3E_16880 or pgq:FK545_11100.
- NAD + L-Lactate ⇌ NADH + Pyruvate + H+ in the cytosol. (S)-Lactate:NAD+ oxidoreductase (EC 1.1.1.27), encoded by bacq:DOE78_17150.
- ATP + Oxaloacetate ⇌ ADP + CO2 + Phosphoenolpyruvate in the cytosol. ATP:oxaloacetate carboxy-lyase (transphosphorylating) (EC 4.1.1.49), encoded by bmet:BMMGA3_13575.
- Oxaloacetate + GTP ⇌ CO2 + GDP + Phosphoenolpyruvate in the cytosol. Gtp:Oxaloacetate Carboxy-Lyase (Adding Gtp;Phosphoenolpyruvate-Forming) (EC 4.1.1.32), encoded by tbz:BK011_03200.
- Dihydrolipoamide-E + NAD ⇌ Enzyme N6-(lipoyl)lysine + NADH + H+ in the cytosol. Enzyme N6-(Dihydrolipoyl)Lysine:Nad+ Oxidoreductase; Dihydrolipoyl Dehydrogenase (EC 1.8.1.4), encoded by bon:A361_20110 or bgy:BGLY_1671.
- Ethanol + NAD ⇌ NADH + H+ + Acetaldehyde in the cytosol. ALCOHOL-DEHYDROG-RXN (EC 1.1.1.1, 1.1.1.71), encoded by ocn:CUC15_03610 or agn:AFK25_14395 or aamy:GFC30_353 or pasa:BAOM_1983 or csq:CSCA_0659 or baci:B1NLA3E_10145 or bxe:Bxe_B2518 or bacq:DOE78_21720 or pbb:AKN87_00850 or prd:F7984_02545.
- H2O + NADP + Acetaldehyde ⇌ NADPH + Acetate + 2 H+ in the cytosol. Aldehyde Dehydrogenase, Putative / Antiquitin, Putative (EC 1.2.1.3, 1.2.1.4, 1.2.1.5), encoded by gka:GK0730.
- ATP + CoA + Acetate → PPi + AMP + Acetyl-CoA + H+ in the cytosol. Acetyl-Coa Synthetase (EC 6.2.1.1), encoded by gst:HW35_05900 or bthv:CQJ30_08840 or bon:A361_22375.
- H2O + NAD + Acetaldehyde ⇌ NADH + Acetate + 2 H+ in the cytosol. Aldehyde Dehydrogenase, Putative (Aldh) (EC 1.2.1.3, 1.2.1.5), encoded by prd:F7984_10235 or nmk:CHR53_13120 or bif:N288_12280.
- Glucose-1-phosphate ⇌ D-glucose-6-phosphate in the cytosol. Phosphoglucomutase (EC 5.4.2.2, 5.4.2.5), encoded by sll:SLITO_v1c08020 or gst:HW35_14695.
- D-glucose-6-phosphate ⇌ beta-D-Glucose 6-phosphate in the cytosol. Glucose-6-Phosphate Isomerase (EC 5.1.3.15, 5.3.1.9), encoded by gst:HW35_06795 or bbe:BBR47_08920 or erd:G7062_03030.
- beta-D-Glucose 6-phosphate ⇌ D-fructose-6-phosphate in the cytosol. Glucose-6-Phosphate Isomerase (EC 5.3.1.9), encoded by gst:HW35_06795 or bbe:BBR47_08920 or erd:G7062_03030.
- Salicin-6P + H2O ⇌ Saligenin + beta-D-Glucose 6-phosphate in the cytosol. Salicin 6-phosphate glucohydrolase (EC 3.2.1.86), encoded by bacq:DOE78_05985.
- Arbutin-6P + H2O ⇌ Quinol + beta-D-Glucose 6-phosphate in the cytosol. Arbutin 6-phosphate glucohydrolase (EC 3.2.1.86), encoded by bacq:DOE78_05985.
- ATP + beta-D-Glucose ⇌ ADP + H+ + beta-D-Glucose 6-phosphate in the cytosol. Glucokinase (EC 2.7.1.1, 2.7.1.2), encoded by cbe:Cbei_4565 or mtim:DIR46_18455 or myl:C3E77_01360 or far:ABE41_017475 or mfla:GO485_10425 or upv:EJN92_03410 or rdp:RD2015_3675 or bon:A361_20835 or aqt:FN924_15425.
- ALPHA-D-GLUCOSE + ATP ⇌ ADP + H+ + 6-O-phosphonato-alpha-D-glucopyranose in the cytosol. ATP:alpha-D-glucose 6-phosphotransferase (EC 2.7.1.1, 2.7.1.2), encoded by cbe:Cbei_4565 or mtim:DIR46_18455 or myl:C3E77_01360 or far:ABE41_017475 or mfla:GO485_10425 or upv:EJN92_03410 or rdp:RD2015_3675 or bon:A361_20835 or aqt:FN924_15425.
- 6-O-phosphonato-alpha-D-glucopyranose ⇌ 6-O-phosphonato-beta-D-fructofuranose in the cytosol. RXN-6182 (EC 5.3.1.9), encoded by gst:HW35_06795 or bbe:BBR47_08920 or erd:G7062_03030.
- 1,6-di-O-phosphonato-beta-D-fructofuranose + H2O ⇌ Phosphate + 6-O-phosphonato-beta-D-fructofuranose in the cytosol. D-fructose 1,6-diphosphatase (EC 3.1.3.11), encoded by bsm:BSM4216_3689.
- ATP + 6-O-phosphonato-beta-D-fructofuranose ⇌ ADP + H+ + 1,6-di-O-phosphonato-beta-D-fructofuranose in the cytosol. 6-phosphofructokinase (EC 2.7.1.11), encoded by baci:B1NLA3E_17180.
- 1,6-di-O-phosphonato-beta-D-fructofuranose ⇌ Glycerone-phosphate + Glyceraldehyde3-phosphate in the cytosol. 1,6-Diphosphofructose aldolase (EC 4.1.2.13), encoded by bif:N288_23890.
- Glyceraldehyde3-phosphate ⇌ Glycerone-phosphate in the cytosol. Triosephosphate Isomerase (EC 5.3.1.1), encoded by nmk:CHR53_23110.
- NAD + Phosphate + Glyceraldehyde3-phosphate ⇌ 1,3-Bisphospho-D-glycerate + NADH + H+ in the cytosol. 3-phosphoglyceraldehyde dehydrogenase (EC 1.2.1.12, 1.2.1.59), encoded by bon:A361_22125 or xyk:GT347_12830 or bsm:BSM4216_0586.
- ATP + 3-Phosphoglycerate ⇌ ADP + 1,3-Bisphospho-D-glycerate in the cytosol. 3-PGK (EC 2.7.2.3), encoded by dsd:GD606_04755 or baci:B1NLA3E_19270.
- Protein N-pros-phosphohistidine + ALPHA-D-GLUCOSE ⇌ Protein histidine + 6-O-phosphonato-alpha-D-glucopyranose in the cytosol. Protein-N(pai)-phosphohistidine:sugar N(pai)-phosphotransferase (EC 2.7.1.69), encoded by bmet:BMMGA3_01610 or spsy:AZE41_14205.
- Salicin + Protein N-pros-phosphohistidine ⇌ Salicin-6P + Protein histidine in the cytosol. Protein-N(pai)-phosphohistidine:sugar N(pai)-phosphotransferase (EC 2.7.1.69), encoded by spsy:AZE41_14205.
- Ursin + Protein N-pros-phosphohistidine ⇌ Arbutin-6P + Protein histidine in the cytosol. Protein-N(pai)-phosphohistidine:sugar N(pai)-phosphotransferase (EC 2.7.1.69), encoded by spsy:AZE41_14205.
- D-Glucose ⇌ beta-D-Glucose in the cytosol. Aldose 1-epimerase (EC 5.1.3.3), encoded by keb:GXN75_15915.
- Oxaloacetate + ITP → CO2 + Phosphoenolpyruvate + IDP in the cytosol. Itp:Oxaloacetate Carboxy-Lyase (Adding Itp; Phosphoenolpyruvate-Forming) (EC 4.1.1.32), encoded by tbz:BK011_03200.

Genes: lpak:GDS87_15405, bmet:BMMGA3_14645, gst:HW35_06795, bbe:BBR47_08920, erd:G7062_03030, gst:HW35_05900, bthv:CQJ30_08840, bon:A361_22375, bon:A361_20110, bgy:BGLY_1671, bacq:DOE78_08585, bon:A361_10110, baci:B1NLA3E_05260, baci:B1NLA3E_05255, bon:A361_08790, bmet:BMMGA3_12765, bon:A361_08795, bcl:ABC2420, pgq:FK545_11095, baci:B1NLA3E_16880, pgq:FK545_11100, ocn:CUC15_03610, agn:AFK25_14395, aamy:GFC30_353, pasa:BAOM_1983, csq:CSCA_0659, baci:B1NLA3E_10145, bxe:Bxe_B2518, bacq:DOE78_21720, pbb:AKN87_00850, prd:F7984_02545, gka:GK0730, sll:SLITO_v1c08020, gst:HW35_14695, prd:F7984_10235, nmk:CHR53_13120, bif:N288_12280, bacq:DOE78_05985, cbe:Cbei_4565, mtim:DIR46_18455, myl:C3E77_01360, far:ABE41_017475, mfla:GO485_10425, upv:EJN92_03410, rdp:RD2015_3675, bon:A361_20835, aqt:FN924_15425, bfd:NCTC4823_02230, bon:A361_22210, bsm:BSM4216_3689, keb:GXN75_15915, bon:A361_22125, xyk:GT347_12830, bsm:BSM4216_0586, dca:Desca_0775, pll:I858_004715, bon:A361_08800, bacq:DOE78_17150, bmet:BMMGA3_13575, tbz:BK011_03200, baci:B1NLA3E_19255, bmet:BMMGA3_01610, spsy:AZE41_14205, dsd:GD606_04755, baci:B1NLA3E_19270, bif:N288_23890, nmk:CHR53_23110, baci:B1NLA3E_17180